FAD biosynthesis in Actinomyces ruminicola

Class: Cofactor biosynthesis. Proteins placed by automatic annotation (unreviewed entries).

Sub-pathway: FAD from FMN
Step 1 of 1: FAD synthase (EC 2.7.7.2); riboflavin kinase (EC 2.7.1.26). Genes: SAMN05216355_101101 (A0A1G9ZAQ5)
  FMN + ATP + H(+) = FAD + diphosphate [RHEA:17237]
  riboflavin + ATP = FMN + ADP + H(+) [RHEA:14357]
